Organism: Amborella trichopoda
Source: MapMan bin assignment (PLAZA 5.0)

Genes assigned to this bin (1):
- ATR0749G081

MapMan bin: Multi-process regulation > phosphatidylinositol and inositol phosphate system > biosynthesis > phosphatidylinositol kinase activities > phosphatidylinositol 4-kinase activities > phosphatidylinositol 4-kinase (PI4K-alpha)
Identifier: 27.5.1.4.2.1
Parent bin: Multi-process regulation > phosphatidylinositol and inositol phosphate system > biosynthesis > phosphatidylinositol kinase activities > phosphatidylinositol 4-kinase activities
